Lipid metabolism > fatty acid biosynthesis > fatty acid desaturation
Brachypodium distachyon, MapMan bin assignment (PLAZA 5.0)

Identifier: 5.1.7
Parent bin: Lipid metabolism > fatty acid biosynthesis
Child terms with annotated genes: Lipid metabolism > fatty acid biosynthesis > fatty acid desaturation > electron supply (8); Lipid metabolism > fatty acid biosynthesis > fatty acid desaturation > delta-9 stearoyl-ACP desaturase (7); Lipid metabolism > fatty acid biosynthesis > fatty acid desaturation > delta-12/delta-15 fatty acid desaturase (FAD2/3/6-8) (6); Lipid metabolism > fatty acid biosynthesis > fatty acid desaturation > trans-delta-3-hexadecenoic acid phosphatidylglycerol desaturase (FAD4) (1)

Lipid metabolism > fatty acid biosynthesis > fatty acid desaturation > electron supply (8):
LOC100836128, LOC100828390, LOC100836907, LOC100832673, LOC100831901, LOC100841834, LOC100830606, LOC100837880

Lipid metabolism > fatty acid biosynthesis > fatty acid desaturation > delta-9 stearoyl-ACP desaturase (7):
- LOC100823084 (stearoyl-[acyl-carrier-protein] 9-desaturase 5, chloroplastic)
- Bradi1g25010
- LOC100829329 (acyl-[acyl-carrier-protein] desaturase 4, chloroplastic)
- LOC100830577 (stearoyl-[acyl-carrier-protein] 9-desaturase 5, chloroplastic)
- LOC100846588 (stearoyl-[acyl-carrier-protein] 9-desaturase 1, chloroplastic)
- LOC100828511 (acyl-[acyl-carrier-protein] desaturase 7, chloroplastic)
- LOC100846692 (stearoyl-[acyl-carrier-protein] 9-desaturase 2, chloroplastic)

Lipid metabolism > fatty acid biosynthesis > fatty acid desaturation > delta-12/delta-15 fatty acid desaturase (FAD2/3/6-8) (6):
LOC100824939, LOC100835723, LOC100831377, LOC100837786, LOC100833718, LOC100840287

Lipid metabolism > fatty acid biosynthesis > fatty acid desaturation > trans-delta-3-hexadecenoic acid phosphatidylglycerol desaturase (FAD4) (1):
- LOC100826352 (fatty acid desaturase 4, chloroplastic)
